L-valine degradation in Paraburkholderia dinghuensis

Class: Amino-acid degradation. Proteins placed by automatic annotation (unreviewed entries).

Member: 3-hydroxyisobutyrate dehydrogenase (EC 1.1.1.31). Genes: mmsB (D1Y85_04175, A0A3N6NJM2)
  3-hydroxy-2-methylpropanoate + NAD(+) = 2-methyl-3-oxopropanoate + NADH + H(+) [RHEA:17681]
